# Ether lipid metabolism - Campylobacter armoricus
KEGG pathway carm00565
Organism: Campylobacter armoricus (Prokaryotes > Bacteria > Campylobacterota > Campylobacter)
Derived from the reference map by orthology, which does not show that the pathway is active here.
Class: Metabolism > Lipid metabolism

[Reactions]
* O-1-Alk-1-enyl-2-acyl-sn-glycero-3-phosphoethanolamine => 1-(1-Alkenyl)-sn-glycero-3-phosphoethanolamine. O-1-Alk-1-enyl-2-acyl-sn-glycero-3-phosphoethanolamine + H2O <=> 1-(1-Alkenyl)-sn-glycero-3-phosphoethanolamine + Carboxylate (R07379, EC 3.1.1.4). Catalysed by phospholipase A1/A2: pldA (CARM_1614).
* 1-Radyl-2-acyl-sn-glycero-3-phosphocholine => 1-Organyl-2-lyso-sn-glycero-3-phosphocholine. 1-Radyl-2-acyl-sn-glycero-3-phosphocholine + H2O <=> 1-Organyl-2-lyso-sn-glycero-3-phosphocholine + Carboxylate (R07387, EC 3.1.1.4). Catalysed by phospholipase A1/A2: pldA.
